Pathway: Glycosaminoglycan biosynthesis - heparan sulfate / heparin - Spodoptera litura (tobacco cutworm)
KEGG pathway sliu00534
Organism: Spodoptera litura (tobacco cutworm) (Eukaryotes > Animals > Insects > Lepidoptera)
The steps and any description are KEGG's general ones. This genome's genes are matched to them by orthology.
Class: Metabolism > Glycan biosynthesis and metabolism

Heparan sulfate (HS) and heparin (Hep) are glycosaminoglycans with repeating disaccharide units that consist of alternating residues of alpha-D-glucosamine (GlcN) and uronic acid, the latter being either beta-D-glucuronic acid (GlcA) or alpha-L-iduronic acid (IdoA). In these sugar residues, sulfation modification may be performed at various positions. Structural studies show that Hep possesses a higher degree of sulfation than HS. The biosynthesis of HS/Hep occurs with the addition of the first GlcNAc residue by EXTL3 glycosyltransferase after completion of tetrasaccharide linkage region attached to serine residue of a core protein. The chain polymeraization is then catalyzed by EXT1 and EXT2 transferases. As the chain polymerizes, HS/Hep undergoes a series of modification reactions including N-deacetylation, N-sulfation, epimerization, and subsequently O-sulfation. As final products of biosynthesis, HS is present in the form of hepran sulfate proteoglycan (HSPG) whereas Hep exists as a sugar chain without a core protein. The proteoglycan families with HS, as well as CS (chondroitin sulfate), DS (dermatan sulfate), and KS (keratan sulfate), are composed of two main types depending on the subcellular locations: cell membrane and extracellular matrix. HS/Hep has been shown to bind to a variety of molecules, such as growth factors, chemokines, morphogens, and extracellular matrix components.

Glycosaminoglycan biosynthesis, linkage tetrasaccharide (module M00057, complete in this genome):
1) [Protein]-L-serine => (Xyl)1 (Ser)1. UDP-D-xylose + [Protein]-L-serine <=> UDP + G00154 (R05925, EC 2.4.2.26). Catalysed by protein xylosyltransferase: oxt (111362746).
2) (Xyl)1 (Ser)1 => (Gal)1 (Xyl)1 (Ser)1. UDP-D-galactose + G00154 <=> UDP + G00155 (R05926, EC 2.4.1.133). Catalysed by xylosylprotein 4-beta-galactosyltransferase: 111357221.
3) (Gal)1 (Xyl)1 (Ser)1 => (Gal)2 (Xyl)1 (Ser)1. UDP-D-galactose + G00155 <=> UDP + G00156 (R05927, EC 2.4.1.134). Catalysed by galactosylxylosylprotein 3-beta-galactosyltransferase: beta3GalTII (111354696).
4) (Gal)2 (Xyl)1 (Ser)1 => (Gal)2 (GlcA)1 (Xyl)1 (Ser)1. UDP-D-glucuronate + G00156 <=> UDP + G00157 (R05928, EC 2.4.1.135). Catalysed by galactosylgalactosylxylosylprotein 3-beta-glucuronosyltransferase 3: GlcAT-I (111356709).

Glycosaminoglycan biosynthesis, heparan sulfate backbone (module M00059, complete in this genome):
1) (Gal)2 (GlcA)1 (Xyl)1 (Ser)1 => (Gal)2 (GlcA)1 (GlcNAc)1 (Xyl)1 (Ser)1. UDP-N-acetyl-D-glucosamine + G00157 <=> UDP + G00162 (R05930, EC 2.4.1.223). Catalysed by alpha-1,4-N-acetylglucosaminyltransferase EXTL3: botv (111355951).
2) (Gal)2 (GlcA)1 (GlcNAc)1 (Xyl)1 (Ser)1 => (Gal)2 (GlcA)2 (GlcNAc)1 (Xyl)1 (Ser)1. UDP-D-glucuronate + G00162 <=> UDP + G00163 (R05935, EC 2.4.1.225). Catalysed by glucuronyl/N-acetylglucosaminyl transferase EXT1: ttv (111353115); glucuronyl/N-acetylglucosaminyl transferase EXT2: sotv (111357626).
3) (Gal)2 (GlcA)2 (GlcNAc)1 (Xyl)1 (Ser)1 => (Gal)2 (GlcA)2 (GlcNAc)2 (Xyl)1 (Ser)1. UDP-N-acetyl-D-glucosamine + G00163 <=> UDP + G00164 (R05936, EC 2.4.1.224). Catalysed by alpha-1,4-N-acetylglucosaminyltransferase EXTL3: botv.

Further reactions:
G00164 + UDP-D-glucuronate <=> G00165 + UDP (R10138, EC 2.4.1.225). Catalysed by glucuronyl/N-acetylglucosaminyl transferase EXT1: ttv; glucuronyl/N-acetylglucosaminyl transferase EXT2: sotv.
G00165 + UDP-N-acetyl-D-glucosamine <=> G13062 + UDP (R10139, EC 2.4.1.224). Catalysed by glucuronyl/N-acetylglucosaminyl transferase EXT1: ttv; glucuronyl/N-acetylglucosaminyl transferase EXT2: sotv.

Other genes on the map:
sfl (111349375): bifunctional heparan sulfate N-deacetylase/N-sulfotransferase [K02577; EC 3.5.1.-, 2.8.2.8]
Hsepi (111351881): D-glucuronyl C5-epimerase [K01793; EC 5.1.3.17]
Hs2st (111352763): heparin sulfate O-sulfotransferase [K02513; EC 2.8.2.-]
Hs6st (111358222): heparan-sulfate 6-O-sulfotransferase 2 [K02514; EC 2.8.2.-]
Hs3st-B (111359587): heparan sulfate glucosamine 3-O-sulfotransferase 3A1 [K07809; EC 2.8.2.30]
Hs3st-A (111352096): heparan sulfate glucosamine 3-O-sulfotransferase 1 [K08104; EC 2.8.2.23]

Modules complete in this genome:
Glycosaminoglycan biosynthesis, linkage tetrasaccharide (M00057)
Glycosaminoglycan biosynthesis, heparan sulfate backbone (M00059)
